# Vitamin B6 metabolism - Halobellus limi
KEGG pathway hlm00750
Organism: Halobellus limi (Prokaryotes > Archaea > Methanobacteriota > Halobellus)
Genes are placed on KEGG's reference pathway by orthology. The organism may not use every step.
Class: Metabolism > Metabolism of cofactors and vitamins

[Reactions]
* D-Ribose 5-phosphate + D-Glyceraldehyde 3-phosphate + L-Glutamine => Pyridoxal phosphate. D-Ribose 5-phosphate + D-Glyceraldehyde 3-phosphate + L-Glutamine <=> Pyridoxal phosphate + L-Glutamate + 3 H2O + Orthophosphate (R10089, EC 4.3.3.6). Catalysed by pyridoxal 5'-phosphate synthase pdxS subunit: DV707_03750; pyridoxal 5'-phosphate synthase pdxT subunit: DV707_14155.
* O-Phospho-4-hydroxy-L-threonine => 4-Hydroxy-L-threonine. O-Phospho-4-hydroxy-L-threonine + H2O <=> 4-Hydroxy-L-threonine + Orthophosphate (R05086, EC 4.2.3.1). Catalysed by threonine synthase: DV707_00300, DV707_11535, DV707_12925.
* Pyridoxine <=> Pyridoxal. Pyridoxine + NADP+ <=> Pyridoxal + NADPH + H+ (R01708, EC 1.1.1.65). Catalysed by pyridoxine 4-dehydrogenase: DV707_15205.

[Modules complete in this genome]
* Pyridoxal phosphate biosynthesis, R5P + glyceraldehyde-3P + glutamine => pyridoxal-P (M00916)
